Pathway: Epstein-Barr virus infection - Acinonyx jubatus (cheetah)
KEGG pathway aju05169
Organism: Acinonyx jubatus (cheetah) (Eukaryotes > Animals > Mammals > Carnivora)
Genes are placed on KEGG's reference pathway by orthology. The organism may not use every step.
Class: Human Diseases > Infectious disease: viral

[Interactions and regulation (reference wiring, genes placed by orthology)]
  TLR2 activates MYD88.
  MYD88 activates IRAK4/IRAK1.
  IRAK4/IRAK1 activates TAB1/TAB2.
  NFKB1/RELA dissociates from NFKBIB/NFKBIA/NFKBIE.
  NFKB1/RELA induces expression of TNF and IL6.
  FAS activates FADD.
  FADD activates CASP8.
  CASP8 activates CASP3 and BID.
  BID activates BAX/BAK1.
  BAX/BAK1 indirectly activates 106973875 [CYC] group (106973875 [CYC], 106982840 [CYC], 106986613 [CYC], 128316364 [CYC]).
  106973875 [CYC] group activates APAF1.
  APAF1 activates CASP9.
  CASP9 activates CASP3.
  EIF2AK2 activates FADD.
  RIGI activates MAVS.
  MAVS activates the complex of TRAF6 + MAP3K7 + TAB1/TAB2 and TRAF3.
  The complex of TRAF6 + MAP3K7 + TAB1/TAB2 activates CHUK/IKBKB/IKBKG by phosphorylation.
  CHUK/IKBKB/IKBKG phosphorylates NFKBIB/NFKBIA/NFKBIE.
  TRAF3 activates the complex of TBK1 + IKBKE.
  The complex of TBK1 + IKBKE activates IRF7 and IRF3 by phosphorylation.
  IRF3 induces expression of 106971015 [IFNA] group (106971015 [IFNA], 106971043 [IFNA], 106971134 [IFNA], 106989747 [IFNA], 128312015 [IFNA], 128312017 [IFNA], 128312193 [IFNA]) and IFNB1.
  IRF7 induces expression of 106971015 [IFNA] group and IFNB1.
  IFNB1 group (IFNB1, 106971015 [IFNA], 106971043 [IFNA], 106971134 [IFNA], 106989747 [IFNA], 128312015 [IFNA], 128312017 [IFNA], 128312193 [IFNA]) activates IFNAR1/IFNAR2.
  IFNAR1/IFNAR2 activates JAK1 and TYK2.
  JAK1 activates the complex of STAT1 + STAT2 + IRF9.
  The complex of STAT1 + STAT2 + IRF9 induces expression of EIF2AK2, 106982083 [OAS]/113595144 [OAS], IRF7, CXCL10 and ISG15.
  TYK2 activates the complex of STAT1 + STAT2 + IRF9.
  The complex of TAP1/TAP2 + TAPBP binds the complex of PDIA3 + CALR.
  The complex of PDIA3 + CALR binds 106966627 [MHC1] group (106966627 [MHC1], 106966636 [MHC1], 106969978 [MHC1], 106975945 [MHC1], 106975947 [MHC1], 106984453 [MHC1], 128310960 [MHC1]).
  106966627 [MHC1] group binds B2M.
  The complex of SIN3A + CIRSR + NCOR2 + HDAC2/HDAC1 inhibits RBPJL/RBPJ.
  RBPJL/RBPJ induces expression of CR2, HES1, FCER2, RUNX3 and MYC.
  USP7 activates TP53.
  TP53 induces expression of CDKN1A, GADD45A/GADD45B/GADD45G, BAX, BAK1, DDB2 and POLK.
  TRAF3/TRAF5 indirectly activates PIK3CA group (PIK3CA, PIK3CB, PIK3CD, PIK3R2, PIK3R3, PIK3R1) and MAP3K14.
  MAP3K14 activates CHUK by phosphorylation.
  CHUK activates NFKB2 by phosphorylation.
  NFKB2 induces expression of FCER2, ENTPD3/ENTPD1/ENTPD8, CD40, CD44, ITGAL, CD58, ICAM1, VIM, TNFAIP3 and BCL2.
  PIK3CA group activates Phosphatidylinositol-3,4,5-trisphosphate.
  Phosphatidylinositol-3,4,5-trisphosphate activates AKT3/AKT2/AKT1.
  NFKB1/RELA induces expression of FCER2, ENTPD3/ENTPD1/ENTPD8, CD40, CD44, ITGAL, CD58, ICAM1, VIM, TNFAIP3 and BCL2.
  MDM2 inhibits TP53 by ubiquitination.
  TRADD indirectly activates MAP3K14.
  TRADD activates the complex of TRAF6 + TAB1/TAB2 + MAP3K7 and the complex of TRAF2 + RIPK1.
  The complex of TRAF2 + RIPK1 activates MAP2K3/MAP2K6.
  MAP2K3/MAP2K6 activates MAPK14 group (MAPK14, MAPK13, MAPK12, MAPK11) by phosphorylation.
  MAPK14 group activates JUN by phosphorylation.
  JUN induces expression of FCER2, ENTPD3/ENTPD1/ENTPD8, CD40, CD44, ITGAL, CD58, ICAM1, VIM, TNFAIP3 and BCL2.
  MAP3K7 activates CHUK/IKBKB/IKBKG and MAP2K4/MAP2K7 by phosphorylation.
  MAP2K4/MAP2K7 activates MAPK9/MAPK10/MAPK8 by phosphorylation.
  MAPK9/MAPK10/MAPK8 activates JUN by phosphorylation.
  NEDD4 inhibits LYN and SYK by ubiquitination.
  SYK activates PIK3CA group.
  PIK3CA group activates RAC1.
  LYN activates PIK3CA group.
  JAK3 activates the complex of STAT1 + STAT3.
  SKP2 inhibits CDKN1B by ubiquitination.
  CDKN1B inhibits the complex of CDK4/CDK6 + CCND1/CCND2/CCND3 and the complex of CDK2 + CCNA1 group (CCNA1, CCNA2, CCNE2, CCNE1).
  The complex of CDK2 + CCNA1 group phosphorylates RB1.
  RB1 dissociates from E2F1/E2F2/E2F3.
  The complex of CDK4/CDK6 + CCND1/CCND2/CCND3 phosphorylates RB1.
  CDKN1A inhibits the complex of CDK4/CDK6 + CCND1/CCND2/CCND3 and the complex of CDK2 + CCNA1 group.
  SKP2 activates RB1 by ubiquitination.
  LYN activates the complex of BTK + BLNK.
  LYN indirectly activates LYN.
  The complex of BTK + BLNK activates PLCG2.
  PLCG2 activates D-myo-Inositol 1,4,5-trisphosphate.
  SYK activates the complex of BTK + BLNK.
  SYK indirectly activates SYK.

[Genes]
  PIK3CA (106973880): phosphatidylinositol 4,5-bisphosphate 3-kinase catalytic subunit alpha isoform [K00922; EC 2.7.1.153]
  PIK3CB (106984265): phosphatidylinositol 4,5-bisphosphate 3-kinase catalytic subunit beta isoform isoform X1 [K00922; EC 2.7.1.153]
  PIK3CD (106984896): phosphatidylinositol 4,5-bisphosphate 3-kinase catalytic subunit delta isoform isoform X1 [K00922; EC 2.7.1.153]
  ENTPD3 (106966707): ectonucleoside triphosphate diphosphohydrolase 3 isoform X1 [K01510; EC 3.6.1.5]
  ENTPD1 (106984805): ectonucleoside triphosphate diphosphohydrolase 1 isoform X3 [K01510; EC 3.6.1.5]
  ENTPD8 (106989063): ectonucleoside triphosphate diphosphohydrolase 8 isoform X4 [K01510; EC 3.6.1.5]
  APAF1 (106973746): apoptotic protease-activating factor [K02084]
  CDK4 (106975871): cyclin-dependent kinase 4 isoform X1 [K02089; EC 2.7.11.22]
  CDK6 (106969949): cyclin-dependent kinase 6 [K02091; EC 2.7.11.22]
  BAX (106988699): apoptosis regulator BAX [K02159]
  BCL2 (106985187): apoptosis regulator Bcl-2 [K02161]
  CASP3 (106979326): caspase-3 isoform X3 [K02187; EC 3.4.22.56]
  CDK2 (106986916): cyclin-dependent kinase 2 isoform X1 [K02206; EC 2.7.11.22]
  FADD (106982870): FAS-associated death domain protein [K02373]
  NFKB1 (106984704): nuclear factor NF-kappa-B p105 subunit [K02580]
  NFKBIB (106988322): NF-kappa-B inhibitor beta [K02581]
  PIK3R2 (106969150): phosphatidylinositol 3-kinase regulatory subunit beta [K02649]
  PIK3R3 (106973297): LOW QUALITY PROTEIN: phosphatidylinositol 3-kinase regulatory subunit gamma [K02649]
  PIK3R1 (106976917): phosphatidylinositol 3-kinase regulatory subunit alpha isoform X2 [K02649]
  RIPK1 (106976163): receptor-interacting serine/threonine-protein kinase 1 [K02861; EC 2.7.11.1]
  PSMD2 (106983801): 26S proteasome regulatory subunit N1 [K03028]
  PSMD4 (106980012): 26S proteasome regulatory subunit N10 [K03029]
  PSMD14 (106984610): 26S proteasome non-ATPase regulatory subunit 14 [K03030]
  PSMD8 (106980253): 26S proteasome regulatory subunit N12 [K03031]
  PSMD1 (106989227): 26S proteasome regulatory subunit N2 [K03032]
  PSMD3 (106980540): 26S proteasome regulatory subunit N3 [K03033]
  PSMD12 (106975332): 26S proteasome regulatory subunit N5 [K03035]
  PSMD11 (106985242): 26S proteasome regulatory subunit N6 [K03036]
  PSMD6 (106968826): 26S proteasome regulatory subunit N7 [K03037]
  PSMD7 (106972200): 26S proteasome regulatory subunit N8 [K03038]
  PSMD13 (106987956): 26S proteasome regulatory subunit N9 [K03039]
  PSMC2 (106972735): 26S proteasome regulatory subunit T1 [K03061]
  PSMC1 (106989365): 26S proteasome regulatory subunit 4 [K03062]
  PSMC4 (106979635): 26S proteasome regulatory subunit T3 [K03063]
  PSMC6 (106981963): 26S proteasome regulatory subunit T4 [K03064]
  PSMC3 (106978017): 26S proteasome regulatory subunit T5 [K03065]
  PSMC5 (106978694): 26S proteasome regulatory subunit T6 [K03066]
  TNF (106983958): tumor necrosis factor superfamily, member 2 [K03156]
  CD40 (106968979): tumor necrosis factor receptor superfamily member 5 [K03160]
  TRADD (106971422): tumor necrosis factor receptor type 1-associated DEATH domain protein [K03171]
  TRAF2 (106989490): TNF receptor-associated factor 2 isoform X1 [K03173; EC 2.3.2.27]
  TRAF3 (106975974): TNF receptor-associated factor 3 [K03174]
  TRAF6 (106976941): TNF receptor-associated factor 6 [K03175; EC 2.3.2.27]
  POLK (106974834): DNA polymerase kappa isoform X1 [K03511; EC 2.7.7.7]
  SKP2 (106979642): S-phase kinase-associated protein 2 isoform X1 [K03875]
  CR2 (106981813): complement receptor type 2 [K04012]
  MYC (106976895): Myc proto-oncogene protein [K04377]
  FAS (106980953): tumor necrosis factor receptor superfamily member 6 [K04390]
  RAC1 (106982604): ras-related C3 botulinum toxin substrate 1 isoform X2 [K04392]
  CASP8 (106987995): caspase-8 [K04398; EC 3.4.22.61]
  CASP9 (106975594): caspase-9 isoform X1 [K04399; EC 3.4.22.62]
  GADD45A (106985200): growth arrest and DNA damage-inducible protein GADD45 alpha [K04402]
  GADD45B (106989693): growth arrest and DNA damage-inducible protein GADD45 beta [K04402]
  GADD45G (113594268): growth arrest and DNA damage-inducible protein GADD45 gamma [K04402]
  TAB1 (106981055): TAK1-binding protein 1 [K04403]
  TAB2 (106987183): TAK1-binding protein 2 [K04404]
  MAP3K7 (106983077): mitogen-activated protein kinase kinase kinase 7 isoform X1 [K04427; EC 2.7.11.25]
  MAP2K4 (106986552): dual specificity mitogen-activated protein kinase kinase 4 isoform X1 [K04430; EC 2.7.12.2]
  MAP2K7 (106970785): dual specificity mitogen-activated protein kinase kinase 7 isoform X1 [K04431; EC 2.7.12.2]
  MAP2K3 (106981449): dual specificity mitogen-activated protein kinase kinase 3 [K04432; EC 2.7.12.2]
  MAP2K6 (106988444): dual specificity mitogen-activated protein kinase kinase 6 isoform X1 [K04433; EC 2.7.12.2]
  MAPK9 (106969894): mitogen-activated protein kinase 9 isoform X1 [K04440; EC 2.7.11.24]
  MAPK10 (106970668): mitogen-activated protein kinase 10 isoform X3 [K04440; EC 2.7.11.24]
  MAPK8 (106989581): mitogen-activated protein kinase 8 isoform X1 [K04440; EC 2.7.11.24]
  MAPK14 (106972759): mitogen-activated protein kinase 14 isoform X1 [K04441; EC 2.7.11.24]
  MAPK13 (106972806): mitogen-activated protein kinase 13 isoform X1 [K04441; EC 2.7.11.24]
  MAPK12 (106987636): mitogen-activated protein kinase 12 isoform X1 [K04441; EC 2.7.11.24]
  MAPK11 (106987637): mitogen-activated protein kinase 11 isoform X1 [K04441; EC 2.7.11.24]
  JUN (106974986): transcription factor AP-1 [K04448]
  TP53 (106972437): tumor protein p53 [K04451]
  AKT3 (106975558): RAC-gamma serine/threonine-protein kinase isoform X2 [K04456; EC 2.7.11.1]
  AKT2 (106979622): RAC-beta serine/threonine-protein kinase isoform X1 [K04456; EC 2.7.11.1]
  AKT1 (106985046): RAC-alpha serine/threonine-protein kinase [K04456; EC 2.7.11.1]
  MAP3K14 (106988147): mitogen-activated protein kinase kinase kinase 14 [K04466; EC 2.7.11.25]
  CHUK (106966935): inhibitor of nuclear factor kappa-B kinase subunit alpha isoform X1 [K04467; EC 2.7.11.10]
  NFKB2 (106966950): nuclear factor NF-kappa-B p100 subunit [K04469]
  CCND1 (106971167): G1/S-specific cyclin-D1 [K04503]
  STAT3 (106972608): signal transducer and activator of transcription 3 isoform X1 [K04692]
  IRF9 (106987855): interferon regulatory factor 9 [K04693]
  BID (106968455): BH3 interacting domain death agonist [K04726]
  MYD88 (106966692): myeloid differentiation primary response protein MyD88 [K04729]
  IRAK1 (113597389): interleukin-1 receptor-associated kinase 1 isoform X1 [K04730; EC 2.7.11.1]
  IRAK4 (106978292): interleukin-1 receptor-associated kinase 4 isoform X1 [K04733; EC 2.7.11.1]
  NFKBIA (106965509): NF-kappa-B inhibitor alpha [K04734]
  RELA (106971136): transcription factor p65 [K04735]
  IFNAR1 (106966457): interferon receptor 1 [K05130]
  IFNAR2 (106966459): interferon receptor 2 [K05131]
  IL6 (106982277): interleukin 6 [K05405]
  TBK1 (106981360): serine/threonine-protein kinase TBK1 isoform X1 [K05410; EC 2.7.11.10]
  IRF3 (106983140): interferon regulatory factor 3 isoform X3 [K05411]
  106971015: interferon alpha [K05414]
  106971043: interferon alpha [K05414]
  106971134: interferon alpha [K05414]
  106989747: interferon alpha [K05414]
  128312015: interferon alpha [K05414]
  128312017: interferon alpha [K05414]
  128312193: interferon alpha [K05414]
  IFNB1 (106971145): interferon beta [K05415]
  TAP1 (106976125): antigen peptide transporter 1 [K05653; EC 7.4.2.14]
  TAP2 (106976128): antigen peptide transporter 2 [K05654; EC 7.4.2.14]
  ITGAL (106979092): integrin alpha-L isoform X3 [K05718]
  LYN (106982528): tyrosine-protein kinase Lyn isoform X3 [K05854; EC 2.7.10.2]
  SYK (106976132): tyrosine-protein kinase SYK isoform X1 [K05855; EC 2.7.10.2]
  PLCG2 (106984018): 1-phosphatidylinositol 4,5-bisphosphate phosphodiesterase gamma-2 isoform X1 [K05859; EC 3.1.4.11]
  NFKBIE (106973954): NF-kappa-B inhibitor epsilon [K05872]
  RBPJL (106968999): recombining binding protein suppressor of hairless-like protein isoform X1 [K06053]
  RBPJ (106975118): recombining binding protein suppressor of hairless isoform X2 [K06053]
  HES1 (106976345): hairy and enhancer of split 1 [K06054]
  SNW1 (106974389): SNW domain-containing protein 1 [K06063]
  NCOR2 (106978354): nuclear receptor co-repressor 2 [K06065]
  CIRSR (106987994): CBF1 interacting corepressor [K06066]
  HDAC2 (106968918): histone deacetylase 2 isoform X1 [K06067; EC 3.5.1.98]
  HDAC1 (106982428): histone deacetylase 1 isoform X1 [K06067; EC 3.5.1.98]
  CD44 (106976933): CD44 antigen isoform X1 [K06256]
  106966153: T-cell surface glycoprotein CD3 delta chain [K06450]
  106966166: T-cell surface glycoprotein CD3 epsilon chain [K06451]
  106966124: T-cell surface glycoprotein CD3 gamma chain [K06452]
  CD247 (106966220): T-cell surface glycoprotein CD3 zeta chain isoform X1 [K06453]
  CD19 (106966157): B-lymphocyte antigen CD19 [K06465]
  FCER2 (106970790): low affinity immunoglobulin epsilon Fc receptor [K06468]
  ICAM1 (106980319): intercellular adhesion molecule 1 isoform X1 [K06490]
  CD58 (106969642): lymphocyte function-associated antigen 3 isoform X1 [K06492]
  RB1 (106971960): retinoblastoma-associated protein isoform X1 [K06618]
  E2F3 (106987605): transcription factor E2F3 isoform X3 [K06620]
  CDKN1B (106965649): cyclin-dependent kinase inhibitor 1B [K06624]
  CDKN1A (106972797): cyclin-dependent kinase inhibitor 1 [K06625]
  CCNE2 (106974883): G1/S-specific cyclin-E2 [K06626]
  CCNE1 (106975766): G1/S-specific cyclin-E1 isoform X1 [K06626]
  CCNA1 (106973846): cyclin-A1 isoform X1 [K06627]
  CCNA2 (106977098): cyclin-A2 [K06627]
  MDM2 (106966348): E3 ubiquitin-protein ligase Mdm2 isoform X3 [K06643; EC 2.3.2.27]
  ADRM1 (106969932): 26S proteasome regulatory subunit N13 [K06691]
  106966627: class I histocompatibility antigen, Gogo-B*0101 alpha chain-like isoform X1 [K06751]
  106966636: LOW QUALITY PROTEIN: DLA class I histocompatibility antigen, A9/A9 alpha chain-like [K06751]
  106969978: H-2 class I histocompatibility antigen, Q10 alpha chain-like isoform X1 [K06751]
  106975945: class I histocompatibility antigen, Gogo-B*0103 alpha chain [K06751]
  106975947: HLA class I histocompatibility antigen, alpha chain G-like isoform X1 [K06751]
  106984453: class I histocompatibility antigen, Gogo-B*0103 alpha chain isoform X1 [K06751]
  128310960: DLA class I histocompatibility antigen, A9/A9 alpha chain-like isoform X1 [K06751]
  106976069: HLA class II histocompatibility antigen, DP alpha 1 chain [K06752]
  106976089: HLA class II histocompatibility antigen, DP beta 1 chain [K06752]
  106976119: HLA class II histocompatibility antigen, DO alpha chain [K06752]
  106976121: HLA class II histocompatibility antigen, DM alpha chain [K06752]
  106976122: HLA class II histocompatibility antigen, DM beta chain isoform X1 [K06752]
  106976130: HLA class II histocompatibility antigen, DO beta chain-like isoform X3 [K06752]
  106976131: DLA class II histocompatibility antigen, DR-1 beta chain [K06752]
  106988373: DLA class II histocompatibility antigen, DR-1 beta chain [K06752]
  106988545: DLA class II histocompatibility antigen, DR-1 beta chain [K06752]
  106989224: HLA class II histocompatibility antigen, DR alpha chain [K06752]
  113598914: HLA class II histocompatibility antigen, DR alpha chain-like [K06752]
  113598915: HLA class II histocompatibility antigen, DR alpha chain-like [K06752]
  IKBKB (106990012): inhibitor of nuclear factor kappa-B kinase subunit beta isoform X1 [K07209; EC 2.7.11.10]
  IKBKG (106988817): inhibitor of nuclear factor kappa-B kinase subunit gamma [K07210]
  IKBKE (106972924): inhibitor of nuclear factor kappa-B kinase subunit epsilon isoform X1 [K07211; EC 2.7.11.10]
  BTK (106984233): tyrosine-protein kinase BTK [K07370; EC 2.7.10.2]
  BLNK (106984809): B-cell linker protein [K07371]
  VIM (106979866): vimentin [K07606]
  B2M (106968468): beta-2-microglobulin [K08055]
  PDIA3 (106968482): protein disulfide-isomerase A3 [K08056; EC 5.3.4.1]
  CALR (106986051): calreticulin [K08057]
  TAPBP (106976109): TAP binding protein (tapasin) [K08058]
  106973875: cytochrome c [K08738]
  106982840: cytochrome c [K08738]
  106986613: cytochrome c [K08738]
  128316364: cytochrome c [K08738]
  RUNX3 (106977585): runt-related transcription factor 3 [K09279]
  E2F2 (106977597): transcription factor E2F2 [K09389]
  IRF7 (106988905): interferon regulatory factor 7 [K09447]
  TRAF5 (106966776): TNF receptor-associated factor 5 isoform X1 [K09849]
  DDB2 (106978021): DNA damage-binding protein 2 isoform X2 [K10140]
  CCND2 (106965383): G1/S-specific cyclin-D2 [K10151]
  CCND3 (106974052): G1/S-specific cyclin-D3 [K10152]
  TLR2 (106982476): toll-like receptor 2 [K10159]
  NEDD4 (106980639): E3 ubiquitin-protein ligase NEDD4 isoform X1 [K10591; EC 2.3.2.26]
  SEM1 (106970010): 26S proteasome complex subunit SEM1 [K10881]
  SEM1 (106988833): LOW QUALITY PROTEIN: 26S proteasome complex subunit SEM1 [K10881]
  113598549: 26S proteasome complex subunit SEM1-like [K10881]
  JAK1 (106983739): tyrosine-protein kinase JAK1 [K11217; EC 2.7.10.2]
  JAK3 (106969157): tyrosine-protein kinase JAK3 [K11218; EC 2.7.10.2]
  TYK2 (106980310): non-receptor tyrosine-protein kinase TYK2 [K11219; EC 2.7.10.2]
  STAT1 (106979712): signal transducer and activator of transcription 1 [K11220]
  STAT2 (106986878): signal transducer and activator of transcription 2 [K11221]
  SIN3A (106979432): paired amphipathic helix protein Sin3a [K11644]
  USP7 (106971787): ubiquitin carboxyl-terminal hydrolase 7 isoform X1 [K11838; EC 3.4.19.12]
  TNFAIP3 (106982026): tumor necrosis factor alpha-induced protein 3 isoform X2 [K11859; EC 3.4.19.12]
  ISG15 (106988777): ubiquitin-like protein ISG15 [K12159]
  RIGI (106976066): antiviral innate immune response receptor RIG-I isoform X1 [K12646; EC 5.6.2.6]
  MAVS (106980168): mitochondrial antiviral-signaling protein [K12648]
  CXCL10 (106982115): C-X-C motif chemokine 10 [K12671]
  BAK1 (106976101): Bcl-2 homologous antagonist/killer [K14021]
  106982083: 2'-5'-oligoadenylate synthase 3-like [K14216; EC 2.7.7.84]
  113595144: 2'-5'-oligoadenylate synthase 1-like [K14216; EC 2.7.7.84]
  EIF2AK2 (106978970): interferon-induced, double-stranded RNA-activated protein kinase isoform X1 [K16195; EC 2.7.11.1]
  BCL2L11 (106976034): bcl-2-like protein 11 isoform X6 [K16341]
  E2F1 (106974609): transcription factor E2F1 isoform X2 [K17454]
  TAPBPL (106965363): tapasin-related protein [K28445]
